Nitrate reduction (assimilation) in Byssothecium circinans

Class: Nitrogen metabolism. Proteins placed by automatic annotation (unreviewed entries).

Member: nitrite reductase [NAD(P)H] (EC 1.7.1.4); nitrite reductase (NADH) (EC 1.7.1.15). Genes: CC80DRAFT_510869 (A0A6A5T8X5)
  NH4(+) + 3 NAD(+) + 2 H2O = nitrite + 3 NADH + 5 H(+) [RHEA:24628]
  NH4(+) + 3 NADP(+) + 2 H2O = nitrite + 3 NADPH + 5 H(+) [RHEA:24632]
